Organism: Fusarium anthophilum. Proteins placed by automatic annotation (unreviewed entries).

Sub-pathway: all-trans-phytoene from geranylgeranyl diphosphate
Step 1 of 1: 15-cis-phytoene synthase (EC 2.5.1.32); lycopene beta-cyclase (EC 5.5.1.19). Genes: FANTH_6971 (A0A8H4ZGQ8)
  2 (2E,6E,10E)-geranylgeranyl diphosphate = 15-cis-phytoene + 2 diphosphate [RHEA:34475]
  all-trans-lycopene = gamma-carotene [RHEA:32219]
  gamma-carotene = all-trans-beta-carotene [RHEA:32239]
Step 1 of 1: 15-cis-phytoene synthase (EC 2.5.1.32); lycopene beta-cyclase (EC 5.5.1.19). Genes: CAR1 (A0A125RKD4)
  2 (2E,6E,10E)-geranylgeranyl diphosphate = 15-cis-phytoene + 2 diphosphate [RHEA:34475]
  gamma-carotene = all-trans-beta-carotene [RHEA:32239]
  all-trans-lycopene = gamma-carotene [RHEA:32219]

Pathway: phytoene biosynthesis (carotenoid biosynthesis) in Fusarium anthophilum.
